Coenzyme A biosynthesis in Grimontia indica

Class: Cofactor biosynthesis. Proteins placed by automatic annotation (unreviewed entries).

Sub-pathway: CoA from (R)-pantothenate
Step 1 of 5: pantothenate kinase (EC 2.7.1.33). Genes: coaA (D515_04702, R1INY6)
  (R)-pantothenate + ATP = (R)-4'-phosphopantothenate + ADP + H(+) [RHEA:16373]
Step 3 of 5: phosphopantothenoylcysteine decarboxylase (EC 4.1.1.36); phosphopantothenate--cysteine ligase (CTP) (EC 6.3.2.5). Genes: coaBC (D515_01650, R1GZX5)
  N-[(R)-4-phosphopantothenoyl]-L-cysteine + H(+) = (R)-4'-phosphopantetheine + CO2 [RHEA:16793]
  (R)-4'-phosphopantothenate + L-cysteine + CTP = N-[(R)-4-phosphopantothenoyl]-L-cysteine + CMP + diphosphate + H(+) [RHEA:19397]
Step 4 of 5: pantetheine-phosphate adenylyltransferase (EC 2.7.7.3). Genes: coaD (D515_01643, R1ILZ6)
  (R)-4'-phosphopantetheine + ATP + H(+) = 3'-dephospho-CoA + diphosphate [RHEA:19801]
Step 5 of 5: dephospho-CoA kinase (EC 2.7.1.24). Genes: coaE (D515_00417, R1GWF9)
  3'-dephospho-CoA + ATP = ADP + CoA + H(+) [RHEA:18245]
